# Protein homeostasis

Organism: Oryza sativa Japonica Group
Source: MapMan bin assignment (MapMan store resource 541)

Protein homeostasis > protein quality control (126):
chrsy.fgenesh.mrna.28, CRO1, LOC4325342, LOC4325355, LOC4325696, LOC4325697, LOC4325698, LOC4326364, LOC4326505, LOC4326682, LOC4327149, LOC4327388, LOC4327432, LOC4327993, LOC4328607, LOC4328736, LOC4329116, LOC4329657, LOC4329960, LOC4330134, LOC4330201, LOC4330492, LOC4330685, LOC4330786, LOC4330888,
LOC4330925, LOC4330933, LOC4331058, LOC4331347, LOC4331379, LOC4331439, LOC4331590, LOC4332080, LOC4332237, LOC4332357, LOC4332360, LOC4332361, LOC4332363, LOC4332391, LOC4332413, LOC4332420, LOC4332912, LOC4332979, LOC4333580, LOC4333609, LOC4334359, LOC4334509, LOC4334598, LOC4334611, LOC4334675,
LOC4334799, LOC4335732, LOC4335871, LOC4335956, LOC4336524, LOC4336584, LOC4337026, LOC4337860, LOC4337984, LOC4338088, LOC4338354, LOC4338449, LOC4338452, LOC4338602, LOC4339012, LOC4339231, LOC4339262, LOC4339466, LOC4339491, LOC4339609, LOC4339910, LOC4339933, LOC4339971, LOC4340197, LOC4340199,
LOC4340220, LOC4340394, LOC4340508, LOC4340661, LOC4341853, LOC4342077, LOC4344071, LOC4344726, LOC4345160, LOC4345316, LOC4345369, LOC4345413, LOC4345684, LOC4345893, LOC4345951, LOC4346080, LOC4346224, LOC4346621, LOC4347161, LOC4347356, LOC4347402, LOC4347450, LOC4347551, LOC4347626, LOC4348824,
LOC4348929, LOC4349426, LOC4351208, LOC4351608, LOC4351875, LOC4351914, LOC4351976, LOC4352284, LOC4352339, LOC9267167, LOC9267997, LOC9268167, LOC9268633, LOC9268635, LOC9270136, LOC9270165, LOC9270256, LOC_Os01g32930, LOC_Os01g50700, LOC_Os02g44510, LOC_Os03g18200, LOC_Os06g09688, LOC_Os07g22450, LOC_Os09g30418, LOC_Os09g36420,
P58B

Protein homeostasis > ubiquitin-proteasome system (690):
LOC4332164 LOC_Os06g02350 LOC4337764 LOC4346724 LOC4343241 LOC4329685 LOC4342300 LOC_Os02g46740 LOC9269620 LOC9270098 LOC4328407 LOC4330943 LOC4339793 LOC4341133 LOC4339540 LOC4333142 LOC4335543 LOC4342491 LOC4344172 LOC4325026 LOC107277709 LOC_Os05g11860 LOC4343069 LOC112936086 LOC4344139
LOC4342082 LOC4352424 LOC4327237 LOC4335951 LOC4342170 LOC4346252 LOC4325138 LOC4329720 LOC4331327 LOC4336483 LOC4333500 LOC4341487 LOC4328857 LOC4348952 LOC9266655 LOC4328642 LOC4347573 LOC107277138 LOC4343110 LOC4344731 LOC4337553 LOC_Os07g38710 LOC4324379 LOC4324616 LOC4341987
LOC4336837 LOC107276853 LOC4332222 LOC4328517 LOC4337211 LOC9266560 LOC4343224 LOC4336193 LOC4332287 LOC4338535 LOC4342181 LOC4346586 LOC4350241 LOC4351297 LOC4345411 LOC4327967 LOC4333163 LOC4325492 LOC4330075 LOC4338945 LOC107278393 LOC4331632 LOC4350904 LOC107277552 LOC4345563
LOC9268424 LOC4349420 LOC4330378 LOC4337331 LOC4352652 LOC4330958 LOC4348269 LOC4325756 LOC4340828 LOC4344994 LOC4337328 LOC4345666 LOC4337672 LOC4347507 LOC4327386 LOC_Os06g34880 LOC4333817 LOC4325212 LOC4346713 LOC4337876 LOC4331787 LOC4326194 LOC4340276 LOC4352108 LOC4344171
LOC4345574 LOC4347692 LOC4324551 LOC4351568 LOC4331809 LOC4333857 LOC4341684 LOC4343301 LOC4350554 LOC4323902 LOC4334591 LOC9268476 LOC4337336 LOC4325244 LOC9268106 LOC4347077 LOC4331645 LOC4331510 LOC4328879 LOC4332393 LOC_Os04g34030 LOC4329673 LOC4342469 LOC107275312 LOC4345419
LOC_Os07g38660 LOC4339839 LOC4332529 LOC4347416 LOC136355971 LOC4336338 LOC4346245 LOC4340574 LOC4350991 LOC4324958 LOC4345801 LOC4326912 LOC4343750 LOC4331886 LOC4328632 LOC4352739 LOC4343802 LOC4345734 LOC107277525 LOC9270242 LOC107276747 LOC4345632 LOC_Os02g17210 LOC4336009 LOC_Os01g11480
LOC4333335 LOC4341936 LOC_Os01g40450 LOC4344112 LOC4331536 LOC4343271 LOC4337598 LOC9269391 LOC4333803 LOC4334802 LOC4347083 LOC4326902 LOC4341939 LOC4328063 LOC4338181 LOC4323873 LOC4347085 LOC4349139 LOC4340327 LOC9267566 LOC4332614 LOC4336897 LOC4328215 LOC4340648 LOC_Os05g42424
LOC4332368 LOC4346618 LOC4349264 LOC4341637 LOC4345943 LOC9266835 LOC4333892 LOC4328818 LOC4338081 LOC107276657 LOC_Os04g58320 LOC107277787 LOC4325656 LOC4348713 LOC4337291 LOC107278560 LOC9270717 LOC4339809 LOC4346522 LOC4330352 LOC_Os01g45400 LOC4339152 LOC107277794 LOC4345705 LOC4329666
LOC4339164 LOC4352120 LOC_Os04g50740 LOC9271312 LOC4332028 LOC4345944 LOC4332553 LOC4339616 LOC4347078 LOC4340750 LOC_Os08g28780 LOC4337973 LOC4328935 LOC4324017 LOC4340241 LOC4333089 LOC4343535 LOC4341403 LOC4341740 LOC4335817 LOC_Os07g08090 LOC9270054 LOC107276987 LOC4340376 LOC4340502
LOC9270404 LOC4344971 LOC4324985 LOC4339830 LOC4352894 LOC4349273 LOC4328114 LOC107277245 LOC4348550 LOC107276398 LOC4333605 LOC4334861 LOC4327774 LOC107276773 LOC107275467 LOC4329182 LOC107277512 LOC9266295 LOC4326477 LOC4330324 LOC4343169 LOC4332833 LOC4342914 LOC4339524 LOC4337249
LOC4332677 LOC4344499 LOC4346741 LOC4332310 LOC4336083 LOC4350244 LOC4331403 LOC4341618 LOC4341072 LOC4334386 LOC4347079 LOC9266159 LOC4327552 LOC4333620 LOC4331162 LOC4342488 LOC4340065 LOC4328500 LOC4331948 LOC9266373 LOC4343175 LOC4346916 LOC4333676 LOC4351974 LOC4340317
LOC4336569 LOC4342448 LOC9267512 LOC4326322 LOC4339880 LOC4328514 LOC4325007 LOC4348083 LOC107277883 LOC4336079 LOC4348755 LOC4333162 LOC4334905 LOC4327169 LOC4344603 LOC107277355 LOC4348232 LOC9266460 LOC4327944 LOC4344184 LOC4351343 LOC4347086 LOC4340329 LOC4328521 LOC4340166
LOC4340611 LOC4327450 LOC4339280 LOC4336742 LOC4351683 LOC4349557 LOC4330972 LOC4336296 LOC4334547 LOC_Os05g31220 LOC4341708 LOC4336757 LOC4351994 LOC107276927 LOC4328506 LOC4328312 LOC4351243 LOC4337175 LOC4338515 LOC4333160 LOC4341497 LOC107278261 LOC4324295 LOC_Os07g42900 LOC_Os02g35440
LOC9270299 LOC4337882 LOC9268562 LOC4336920 LOC107275614 LOC4325039 LOC4330463 LOC107277129 LOC4328179 LOC4343000 LOC4340227 LOC107278210 LOC4338586 LOC4331878 LOC4329066 LOC4350860 LOC4341049 LOC4333494 LOC4324360 LOC136353595 LOC4330304 LOC_Os04g55360 LOC4343891 LOC4346254 LOC4336931
LOC4336253 LOC4333431 LOC4338850 LOC4337658 LOC4341960 LOC9266102 LOC4336589 LOC4344480 LOC4330595 LOC4347076 LOC4352746 LOC4325735 LOC4325441 LOC4337186 LOC_Os01g11500 LOC9266522 LOC4339622 LOC4330106 LOC4341800 LOC4337993 LOC4350922 LOC4335997 LOC107277990 LOC4349583 LOC4349236
LOC4330653 LOC4347561 LOC_Os02g01160 LOC4330702 LOC4327532 LOC4333714 LOC9269482 LOC4348832 LOC4339988 LOC4324244 LOC4340173 LOC4331446 LOC4346694 LOC4340250 LOC4348048 LOC_Os03g43390 LOC4346922 LOC4335822 LOC4326296 LOC4331606 LOC4346180 LOC4345102 LOC4329732 LOC4334354 LOC4338285
LOC4340253 LOC4341836 LOC4339037 LOC107276761 LOC4332354 LOC4352829 LOC4340510 LOC4344535 LOC4325451 LOC4331167 LOC4329759 LOC4339663 LOC4341597 LOC4347503 LOC4326041 LOC4324608 LOC4347246 LOC107276749 LOC4332055 LOC9269942 LOC4326283 LOC4339530 LOC4352473 LOC4348836 LOC4345919
LOC_Os11g04220 LOC4335112 LOC9270453 LOC4336206 LOC4324964 LOC107276191 LOC4340699 LOC_Os08g41630 LOC4339908 LOC4328674 LOC_Os12g01290 LOC4340826 LOC_Os07g25890 LOC4352719 LOC4324993 LOC4331000 LOC4348266 LOC4330868 LOC4326152 LOC4339013 LOC4331999 LOC107276527 LOC4332159 LOC4346592 LOC4352888
LOC4339278 LOC_Os02g55720 LOC4339279 LOC4331828 LOC4342863 LOC4329740 LOC4329585 LOC4330742 LOC4344380 LOC4346169 LOC4326393 LOC4337820 LOC4333165 LOC4331115 LOC9269562 LOC4347144 LOC4348731 LOC4335872 LOC4328856 LOC4352817 LOC4341217 LOC9271000 LOC4351279 LOC107280375 LOC4328430
LOC4344432 LOC9270757 LOC4340285 LOC4341860 LOC_Os12g40460 LOC4333496 LOC4343963 LOC4336823 LOC4340533 LOC4336814 LOC4332808 LOC4341448 LOC4346639 LOC4337456 LOC107276525 LOC9272014 LOC4346894 LOC4346948 LOC_Os07g43270 LOC107275462 LOC4324061 LOC4330861 LOC4346102 LOC9269132 LOC9272591
LOC4336208 LOC4352575 LOC4330793 LOC4324359 LOC107275506 LOC9266311 LOC4324590 LOC4345923 LOC4337586 LOC4345840 LOC4332407 LOC4338665 LOC4330476 LOC4346103 LOC4337080 LOC107275260 LOC4336787 LOC4327451 LOC9272448 LOC4325040 LOC4328390 LOC4338009 LOC4347335 LOC4344181 LOC4331993
LOC4348714 LOC4346100 LOC4337022 LOC4345135 LOC4332480 LOC4344608 LOC112936659 LOC4330187 LOC9268985 LOC4341137 LOC4343707 LOC_Os11g28365 LOC4324695 LOC4325736 LOC107275252 LOC4333000 LOC4334388 LOC4331035 LOC4345732 LOC_Os03g09270 LOC4336703 LOC4330698 LOC107276943 LOC107278685 LOC4327575
LOC4340586 LOC4347840 LOC4327983 LOC112936149 LOC4325169 LOC4328423 LOC107275430 LOC4325064 LOC4333716 LOC4330383 LOC4344771 LOC4335795 LOC4348796 LOC4331185 LOC4340585 LOC4339966 LOC4349534 LOC4347629 LOC4332701 LOC_Os08g21630 LOC4348743 LOC4330014 LOC107277733 LOC4348153 LOC4340377
LOC4344600 LOC4339169 LOC4334232 LOC107278737 LOC4335026 LOC4352699 LOC_Os06g50880 LOC4346107 LOC4327357 LOC4347307 LOC4351436 LOC4325466 LOC4343316 LOC4346240 LOC9268438 LOC4349479 LOC9266525 LOC4347429 LOC4328938 DBB1 LOC_Os04g50760 LOC4336760 LOC_Os01g48280 LOC_Os03g37950 LOC4328940
LOC4333728 LOC4328405 LOC4334096 LOC4343692 LOC4325570 LOC4346117 LOC9269271 LOC4349274 LOC107275366 LOC4337940 LOC_Os10g03440 LOC4347735 LOC4330628 LOC107276257 LOC_Os03g47949 LOC4345870 LOC9266473 LOC112936443 LOC4327162 LOC4343597 LOC_Os08g34860 LOC_Os12g01520 LOC4332176 LOC4347741 LOC4344373
LOC_Os02g36330 LOC4325572 LOC4348873 LOC4352863 LOC_Os01g11490 LOC4347710 LOC4331901 LOC4330296 LOC9266232 LOC4334173 LOC4330720 LOC4332204 LOC112937866 LOC4332412 LOC4338013 LOC4337468 LOC4349755 LOC4332849 LOC4335854 LOC9266419 LOC4352242 LOC9267087 LOC4336715 LOC4334809 LOC4347544
LOC4347014 LOC4324796 LOC4323863 LOC4329887 LOC4339101 LOC4329616 LOC107275970 LOC4346652 LOC4340379 LOC4330973 LOC4327105 LOC4333353 LOC4330663 LOC4329438 LOC4327364 LOC4339820 LOC4352002 LOC4343962 LOC107275529 LOC4339072 LOC4346186 LOC4345979 LOC4347721 LOC4337352 LOC4330783
LOC4342027 LOC4324031 LOC4341212 LOC4331050 LOC9266581 LOC4337844 LOC_Os08g34890 LOC4335685 LOC4335733 LOC4328287 LOC4331918 LOC4347044 LOC4324990 LOC4333925 LOC4330046

Protein homeostasis > autophagy (55):
LOC107275726, LOC107276566, LOC4324394, LOC4325192, LOC4326644, LOC4326829, LOC4327051, LOC4327346, LOC4327886, LOC4328092, LOC4328503, LOC4329846, LOC4330978, LOC4331010, LOC4331182, LOC4331441, LOC4332250, LOC4332541, LOC4333022, LOC4333557, LOC4334090, LOC4335044, LOC4336158, LOC4336527, LOC4337052,
LOC4337356, LOC4337435, LOC4337473, LOC4337929, LOC4337982, LOC4338754, LOC4339166, LOC4339268, LOC4340429, LOC4340716, LOC4340889, LOC4342067, LOC4343030, LOC4343365, LOC4343968, LOC4344857, LOC4345232, LOC4346226, LOC4347631, LOC4349525, LOC4352156, LOC9267420, LOC9267916, LOC9268534, LOC9269535,
LOC9270245, LOC9271973, LOC9271984, LOC9272454, LOC_Os07g47410

Protein homeostasis > proteolysis (410):
LOC4332877 LOC107275389 LOC4340840 LOC136357476 LOC_Os03g60500 LOC4324380 LOC4343231 LOC4340449 LOC4348543 LOC4349523 LOC9271549 LOC107275332 LOC9270376 LOC4332657 LOC4349093 LOC4324970 LOC_Os10g40859 LOC107275578 LOC4335551 LOC4350066 LOC112937351 LOC4331687 LOC4342839 LOC4347174 LOC4350665
LOC4328060 LOC4335702 LOC_Os08g34249 LOC_Os08g36520 LOC4336513 LOC4324049 LOC_Os05g43590 LOC4340044 LOC4324925 LOC107276256 LOC107276109 LOC9268662 LOC4326528 LOC_Os01g57082 LOC4343660 LOC9267088 LOC107275697 LOC4329339 LOC107275516 LOC4338740 LOC4342113 LOC4335980 LOC4349956 LOC107280146 LOC4351828
LOC9267579 LOC4327509 LOC4347737 LOC4324982 LOC4349227 LOC107278042 LOC_Os06g20140 LOC4325291 LOC_Os05g01920 LOC4330517 LOC4342838 LOC4346856 LOC4337744 LOC4330318 LOC_Os06g39712 LOC4333706 LOC4336070 LOC4333170 LOC_Os03g41419 LOC4347102 LOC107275570 LOC4352105 LOC4330617 LOC_Os11g11520 LOC4330744
LOC4325168 LOC4344360 LOC4327907 LOC4336553 LOC4337940 LOC4333096 LOC4330484 LOC4350216 LOC4340225 LOC4339002 LOC112938796 LOC4344140 LOC4345501 LOC4329067 LOC4344152 LOC107275683 LOC4339212 LOC4326535 LOC4336455 LOC4349822 LOC4330599 LOC4339870 LOC9270895 LOC_Os11g18660 LOC4326530
LOC4332658 LOC4339944 LOC107276860 LOC4349148 LOC107275730 LOC4346976 LOC4347231 LOC4339265 LOC4328499 LOC_Os04g12660 LOC4332243 LOC4326000 LOC4327031 LOC107275306 LOC9270164 LOC4336033 LOC_Os04g45120 LOC9266563 LOC4332811 LOC4330554 LOC4352801 LOC4327535 LOC4341961 LOC4325406 LOC4344165
LOC4340100 LOC_Os10g39390 LOC4343783 LOC4343349 LOC4339792 LOC4334707 LOC4326529 LOC4349245 LOC9266490 LOC4344777 LOC4349359 LOC_Os02g03150 LOC9271230 LOC_Os10g39270 LOC4331244 LOC4333434 LOC4330811 LOC4329696 LOC4339355 LOC4336706 LOC112936019 LOC107278224 LOC4337873 LOC4334001 LOC107275337
LOC4336428 LOC4327677 LOC4333085 LOC4331115 LOC107275688 LOC4347403 LOC4326272 LOC9266542 LOC4344941 LOC9270304 LOC4324677 LOC4330680 LOC4326898 LOC4336420 LOC_Os08g09820 LOC4329520 LOC4347665 LOC107277438 LOC4333413 LOC_Os10g24970 LOC4346194 LOC4350077 LOC4341498 LOC4339940 LOC4341383
LOC4331874 LOC112939089 LOC4332395 LOC4330866 LOC4347244 LOC4352123 LOC_Os03g20270 LOC4326264 LOC_Os01g48750 LOC4343067 LOC4341509 LOC4335497 LOC4325498 LOC9271283 LOC_Os01g64860 LOC4334617 LOC_Os07g34910 LOC_Os10g07420 LOC9266864 LOC4327407 LOC4340563 LOC_Os02g03140 LOC4345125 LOC4338899 LOC107275923
LOC4342085 LOC107280424 LOC107275604 LOC4330996 LOC4324351 LOC4343461 LOC_Os08g34258 LOC4331955 LOC4324053 LOC4339190 LOC4341796 LOC107275869 LOC9269022 LOC4341303 LOC4330694 LOC107277069 LOC9270589 LOC4326617 LOC4326310 LOC4334896 LOC4343659 LOC_Os03g17280 LOC4327208 LOC4338739 LOC4325012
LOC4326588 LOC4348873 LOC4344940 LOC4335219 LOC4324526 LOC4328737 LOC4328102 LOC4343462 LOC4339651 LOC4340589 LOC4326165 LOC4325154 LOC_Os11g11720 LOC_Os07g34250 LOC_Os04g58070 LOC4340344 LOC4326531 LOC4347233 LOC4335455 LOC9269065 LOC4326311 LOC4345646 LOC9271001 LOC4326432 LOC4331282
LOC_Os05g33420 LOC4327551 LOC4324011 LOC4347180 LOC4323916 LOC4342685 LOC4335981 p0c314|clpp_orysj LOC4339787 LOC4332219 LOC136353847 LOC107277922 LOC_Os11g08190 LOC4351963 LOC107276376 LOC4338128 LOC4336575 LOC4330237 LOC4345800 LOC4335507 LOC4330551 LOC9266701 LOC4336845 LOC4349075 LOC4347634
LOC4337582 LOC4330648 LOC4330552 LOC4350258 LOC4330193 LOC4337460 LOC4325998 LOC4323845 LOC4323872 LOC_Os08g15270 LOC4337353 LOC4346854 LOC4327207 LOC4332921 LOC4346228 LOC4325989 LOC4345734 LOC4343460 LOC9270258 LOC4349246 LOC4345799 LOC_Os07g01800 LOC4334583 LOC4339574 LOC4349092
LOC9267789 LOC4334194 LOC4330159 LOC4326550 LOC4329777 LOC4330133 LOC4336948 LOC9268919 LOC4347683 LOC4331402 LOC4338806 LOC4338771 LOC107275671 LOC9268615 LOC4336523 LOC4347098 LOC4333748 LOC4351659 LOC4334380 LOC112935998 LOC4346337 LOC4341907 LOC4347462 LOC107276470 LOC_Os09g20730
LOC4328633 LOC4325280 LOC107275426 LOC4332601 LOC4332762 LOC4346292 LOC4330073 LOC_Os01g42860 LOC4326534 LOC4339951 LOC_Os06g03120 LOC4340719 LOC4338650 LOC4335504 LOC_Os11g37110 LOC_Os07g06530 LOC4349962 LOC4343226 LOC4325964 LOC4327502 LOC4329350 LOC4337351 LOC4351851 LOC9268573 LOC4341667
LOC107275854 LOC4326839 LOC107275397 LOC4325596 LOC4335170 LOC107275801 LOC4339938 LOC9270797 LOC9271269 LOC9266065 LOC4352851 LOC4324683 LOC4335700 LOC4339305 LOC4325476 LOC107277756 LOC_Os04g12160 LOC4324525 LOC4332606 LOC107275734 LOC4339818 LOC4339784 LOC4350193 LOC4336727 LOC4341884
LOC4325325 LOC4352651 LOC4325999 LOC_Os11g08180 LOC_Os09g19800 LOC4329142 LOC4341769 LOC4327861 LOC4332615 LOC_Os05g09530 LOC107275648 LOC107278149 LOC4332021 LOC4339639 LOC4351216 LOC_Os03g62070 LOC4338250 LOC4340224 LOC4324686 LOC107278740 LOC9272724 LOC107277751 LOC4330916 LOC4329191 LOC4339804
LOC4323840 LOC4339429 LOC107275802 LOC4333592 LOC_Os04g53150 LOC4342962 LOC4344054 LOC4324891 LOC107275723 LOC4326840

Protein homeostasis > protein storage (38):
LOC136351241, LOC4324306, LOC4327027, LOC4327297, LOC4328851, LOC4328876, LOC4328877, LOC4328881, LOC4328883, LOC4328884, LOC4328968, LOC4328969, LOC4329275, LOC4332737, LOC4332760, LOC4333164, LOC4334398, LOC4337621, LOC4338021, LOC4338023, LOC4339221, LOC4340064, LOC4341300, LOC4342720, LOC4342729,
LOC4342730, LOC4344302, LOC4344574, LOC4348563, LOC4348631, LOC4348633, LOC4348634, LOC9269151, LOC_Os03g46100, LOC_Os05g09660, LOC_Os05g10330, LOC_Os07g12090, LOC_Os07g27580

Protein homeostasis > protein repair (2):
- LOC4346293 (protein-L-isoaspartate O-methyltransferase 1)
- LOC4336186 (protein-L-isoaspartate O-methyltransferase)

Identifier: 19
Child terms with annotated genes: Protein homeostasis > protein quality control (126); Protein homeostasis > ubiquitin-proteasome system (690); Protein homeostasis > autophagy (55); Protein homeostasis > proteolysis (410); Protein homeostasis > protein storage (38); Protein homeostasis > protein repair (2)
